RNA polymerase - Ramlibacter tataouinensis
KEGG pathway rta03020
Organism: Ramlibacter tataouinensis (Prokaryotes > Bacteria > Betaproteobacteria > Ramlibacter)
Projected from a reference pathway through KEGG orthologs, so not all of it need apply to this organism.
Class: Genetic Information Processing > Transcription

## Genes
rpoB (Rta_35690): Candidate DNA-directed RNA polymerase, beta subunit [K03043; EC 2.7.7.6]
rpoC (Rta_35680): Candidate DNA-directed RNA polymerase, beta subunit [K03046; EC 2.7.7.6]
rpoA (Rta_36050): RNA polymerase alpha subunit [K03040; EC 2.7.7.6]
rpoZ (Rta_32990): DNA-directed RNA polymerase omega chain (RNAP omega subunit) [K03060; EC 2.7.7.6]
